# Araip.6L19K targets

Organism: Arachis ipaensis
Source: PlantRegMap
Method: promoter motif matches that lie in conserved elements or pass the FunTFBS conservation filter

Targets with a functional binding site (FunTFBS) (183):
Araip.TSB8A, Araip.PJ399, Araip.Y7I76, Araip.SQ8BM, Araip.Y73CN, Araip.CU4A2, Araip.0417M, Araip.V3N9B, Araip.15ZIV, Araip.VYF9M, Araip.DAU70, Araip.IFR9U, Araip.8U4CD, Araip.3G8AJ, Araip.FU4GL, Araip.GA7CT, Araip.P6WM6, Araip.U5DN5, Araip.183TE, Araip.Z9VMD, Araip.JE2T8, Araip.4M6WV, Araip.KZ1TD, Araip.84K6K, Araip.V2T7B,
Araip.JZC83, Araip.L8675, Araip.YX3SF, Araip.F1U8Y, Araip.PC9NR, Araip.H00Y0, Araip.PL33P, Araip.AV4TD, Araip.TS5D8, Araip.BAZ0W, Araip.GPN3I, Araip.U4H1Z, Araip.MCW46, Araip.G0SAF, Araip.T6ICI, Araip.Q7M7G, Araip.LM534, Araip.H0K9H, Araip.A0U1P, Araip.UI7LD, Araip.T7YD7, Araip.8R33D, Araip.BUW0U, Araip.BNI9P, Araip.4PY6A,
Araip.HTB58, Araip.5A5J5, Araip.3L57J, Araip.U6D2Q, Araip.65EFR, Araip.I82YB, Araip.CM0IR, Araip.39HX7, Araip.QXV18, Araip.VFR1K, Araip.74PIQ, Araip.RVT5N, Araip.09GEF, Araip.ZN0SC, Araip.P9TH1, Araip.V59P2, Araip.79XBV, Araip.9V4K2, Araip.7K5MF, Araip.23XFA, Araip.65QZN, Araip.C2U1E, Araip.6F7K8, Araip.9C688, Araip.A0QTQ,
Araip.R66H9, Araip.E7BGZ, Araip.44VI4, Araip.7KX39, Araip.RZ7V8, Araip.Y3GD9, Araip.53JJX, Araip.QLX2I, Araip.FQ3NJ, Araip.NEI5K, Araip.LB5HI, Araip.R87AF, Araip.7W4LM, Araip.8E70L, Araip.AD1AP, Araip.LW0C3, Araip.J5SXF, Araip.GPG26, Araip.WW4C8, Araip.NYJ4Q, Araip.59D2H, Araip.3867I, Araip.SID2L, Araip.SNJ74, Araip.1AP9K,
Araip.9DV72, Araip.LA8PT, Araip.P0CYG, Araip.YFS36, Araip.PC00G, Araip.V8NJN, Araip.6X7DN, Araip.H1ZPF, Araip.6P6UG, Araip.1JY90, Araip.L38X1, Araip.I6LH9, Araip.7MS83, Araip.N6ZTJ, Araip.W3I0N, Araip.97QE1, Araip.645I6, Araip.X5HM8, Araip.Y58G9, Araip.HSJ5E, Araip.8K0NN, Araip.IRT6C, Araip.7KB28, Araip.GXZ8V, Araip.YCB0N,
Araip.FP06E, Araip.18621, Araip.3MW2J, Araip.30SRM, Araip.GN34D, Araip.8NY8J, Araip.12A3Y, Araip.A74FX, Araip.15F3V, Araip.8X9EN, Araip.IW8WM, Araip.2S2Q5, Araip.V50V7, Araip.PAJ8W, Araip.QUX0P, Araip.Z3KJR, Araip.00FG1, Araip.N8Y9E, Araip.D1WUI, Araip.7PD3K, Araip.XTW4A, Araip.UR8RR, Araip.RYZ75, Araip.3VS2F, Araip.27WHF,
Araip.1P1MT, Araip.I7LKY, Araip.8551R, Araip.7Y47H, Araip.D6PZJ, Araip.IHS0X, Araip.DX8QW, Araip.R6RE6, Araip.81VCU, Araip.S0S72, Araip.HT6MM, Araip.67DHF, Araip.0QE02, Araip.30RSE, Araip.KHL6Q, Araip.494RG, Araip.22DFM, Araip.37A6I, Araip.VSW8G, Araip.WX2AU, Araip.X2DNI, Araip.70LL0, Araip.JYP5G, Araip.43QU3, Araip.27007,
Araip.7EC8V, Araip.FY2EQ, Araip.NN0C8, Araip.EZ6CJ, Araip.NN6IB, Araip.QLQ9F, Araip.4A57R, Araip.6L19K

Targets with a motif in a conserved element (531):
Araip.MJ3JY, Araip.UR9L3, Araip.1F19V, Araip.D3JC1, Araip.68EGF, Araip.HYL6I, Araip.1S76R, Araip.K5C2Q, Araip.W43MJ, Araip.27NWE, Araip.8466X, Araip.XA1DG, Araip.MFA9A, Araip.P94JH, Araip.N272T, Araip.PNG34, Araip.70GXY, Araip.LV17J, Araip.DV7PW, Araip.54HF7, Araip.NT1RC, Araip.FJM9M, Araip.W8403, Araip.V857B, Araip.57R3H,
Araip.L7BV5, Araip.VV0DQ, Araip.KA17U, Araip.RRF8A, Araip.ZBT61, Araip.TLQ46, Araip.WW4BP, Araip.6HR2R, Araip.LVV0R, Araip.W7LWH, Araip.P4JQQ, Araip.PNY1B, Araip.Q2LYA, Araip.94H0T, Araip.D25HB, Araip.X1ZFF, Araip.K32I2, Araip.U590C, Araip.6K2AJ, Araip.U0WFW, Araip.VD7Y0, Araip.7PM4L, Araip.UDP1H, Araip.6I0UC, Araip.YPF2X,
Araip.KRE4F, Araip.6L5X2, Araip.IU1RB, Araip.9S80S, Araip.ET2IE, Araip.BIW25, Araip.W0KEM, Araip.PEK5S, Araip.C2ZRH, Araip.00RKE, Araip.RG980, Araip.GX8XD, Araip.E3P4S, Araip.WH0LB, Araip.1Y9G3, Araip.YQR4C, Araip.LQ35J, Araip.SMZ47, Araip.W9K1P, Araip.8J99R, Araip.K67KY, Araip.Z5WQU, Araip.FH0YG, Araip.V3ZIE, Araip.K28CA,
Araip.RUD0N, Araip.U8LVY, Araip.QS5NG, Araip.UJR3L, Araip.B6K9P, Araip.9SE5V, Araip.JS7IQ, Araip.L9WSM, Araip.GX0I2, Araip.YIX8M, Araip.G4XYW, Araip.9GV3W, Araip.M02FS, Araip.JM8U2, Araip.XWH99, Araip.646Z6, Araip.JQQ6R, Araip.VPX46, Araip.02P6R, Araip.7B0U4, Araip.371SR, Araip.BG7KI, Araip.X5WJL, Araip.0V7N2, Araip.4D681,
Araip.N6BRL, Araip.9Z69K, Araip.MMJ7G, Araip.G8SWN, Araip.UN6YJ, Araip.70JIC, Araip.R44YW, Araip.VKP29, Araip.8F4W7, Araip.18QQE, Araip.EP45V, Araip.VZ44W, Araip.A66SI, Araip.BG5YS, Araip.G9J64, Araip.NG9G9, Araip.VES4J, Araip.79KSY, Araip.I19GZ, Araip.0D3YW, Araip.WU7M8, Araip.L4VBH, Araip.WGQ93, Araip.RV63R, Araip.56LBV,
Araip.93NIE, Araip.D7SMJ, Araip.IU6TI, Araip.8Z0D8, Araip.15KBK, Araip.T8ZMH, Araip.TJ6SI, Araip.0MB9K, Araip.3D6BD, Araip.22BPB, Araip.1XD1R, Araip.CAU9S, Araip.DTK89, Araip.I53JU, Araip.RQP9B, Araip.51XF1, Araip.VC895, Araip.2D0HD, Araip.64Q9S, Araip.48Z21, Araip.SBH16, Araip.LQ0V3, Araip.23PZD, Araip.R42JV, Araip.WJ3VJ,
Araip.XS8K8, Araip.SSF7J, Araip.H0NIT, Araip.R1LY9, Araip.9A3ZM, Araip.N2800, Araip.CGS3M, Araip.HJ4HS, Araip.81NU7, Araip.CQ7YT, Araip.LJX8Z, Araip.92KUS, Araip.FG5NZ, Araip.Z32X2, Araip.8PA0T, Araip.95XKM, Araip.L79BX, Araip.693AI, Araip.3YS8U, Araip.XRI34, Araip.N7IGQ, Araip.DGU7J, Araip.PFR0R, Araip.H7369, Araip.UZ48U,
Araip.L3K21, Araip.MJR24, Araip.6GD3B, Araip.82U6K, Araip.Z0P0W, Araip.436KL, Araip.J3IP9, Araip.TQ3EY, Araip.I3NGD, Araip.PU5EV, Araip.043LZ, Araip.MFT4K, Araip.S73ZI, Araip.2JL1R, Araip.SS0GG, Araip.MI2SQ, Araip.AR3S4, Araip.RW9UY, Araip.20T4P, Araip.RZ98L, Araip.95VTL, Araip.UPW6L, Araip.GGW4P, Araip.DUN4C, Araip.D66HG,
Araip.9A6FH, Araip.W0DN8, Araip.U32YB, Araip.YP1ST, Araip.V40G1, Araip.WJ0B5, Araip.FH6KK, Araip.ZVU0C, Araip.N8HHR, Araip.18474, Araip.NA6B3, Araip.JH3R0, Araip.73M7U, Araip.9S267, Araip.03Q00, Araip.9RU7M, Araip.NEM0P, Araip.8RS63, Araip.FB7A7, Araip.WNC65, Araip.Y0FEW, Araip.FDN2A, Araip.SX16H, Araip.EW35C, Araip.TT17R,
Araip.I9427, Araip.H25EC, Araip.32AS0, Araip.V57W5, Araip.Z71Y4, Araip.SD7KT, Araip.NA2UP, Araip.N21VK, Araip.MB8CP, Araip.34N7T, Araip.882KX, Araip.92STN, Araip.6I6W5, Araip.Q149A, Araip.VA04Z, Araip.T41UH, Araip.MC99C, Araip.U0AUG, Araip.TD1JT, Araip.BMG9B, Araip.5R2NN, Araip.NGD50, Araip.46P6M, Araip.S0TNW, Araip.386YD,
Araip.Q98DA, Araip.K6RXL, Araip.JFK7U, Araip.33BUE, Araip.441P7, Araip.4V1C3, Araip.9P45Y, Araip.6WG88, Araip.3F4LC, Araip.1ZG04, Araip.UJ9UQ, Araip.53007, Araip.6K1VA, Araip.X3S5Z, Araip.N548I, Araip.V45NT, Araip.D0AIB, Araip.T34FF, Araip.KT3YI, Araip.L2XTS, Araip.3NR44, Araip.13K29, Araip.D19MI, Araip.NL5F4, Araip.BB0SK,
Araip.SJ708, Araip.XX9VH, Araip.U0CS0, Araip.Z0XTB, Araip.I1K2T, Araip.PKN8E, Araip.IZ27R, Araip.IC3YD, Araip.K6XKE, Araip.V8EYC, Araip.10YD3, Araip.W7597, Araip.EQ5RE, Araip.M80JR, Araip.CB94A, Araip.TWH1T, Araip.ZF8SH, Araip.5MW6R, Araip.BW3DW, Araip.QP2XD, Araip.Z3JAA, Araip.C8XD3, Araip.26FIE, Araip.H6D5I, Araip.9U0EZ,
Araip.5H547, Araip.KWC0F, Araip.FT6S0, Araip.5H6AX, Araip.TQ31F, Araip.LC655, Araip.CLA2V, Araip.Q3Y6U, Araip.H60AZ, Araip.81XK0, Araip.CU8YZ, Araip.D83F2, Araip.6J28H, Araip.R4XYF, Araip.VY6LZ, Araip.R6X3X, Araip.J7VJJ, Araip.PPF36, Araip.CL35K, Araip.7H128, Araip.26VZ5, Araip.E2EAN, Araip.I0PWR, Araip.V1DM3, Araip.NI2BS,
Araip.0MK02, Araip.SQ2UA, Araip.8TI0S, Araip.4JZ1Y, Araip.PWK81, Araip.MLW7G, Araip.HSY5N, Araip.LH5XD, Araip.CN7AM, Araip.34J4X, Araip.BS8M5, Araip.JV3XS, Araip.65APQ, Araip.R01M1, Araip.JQJ59, Araip.AKW6F, Araip.JQQ8M, Araip.A22ZE, Araip.JQ4V7, Araip.310T2, Araip.CFV17, Araip.N48H8, Araip.P5QDE, Araip.6Y0IQ, Araip.GDQ5V,
Araip.UDU7A, Araip.TS0VC, Araip.0214S, Araip.7U98Y, Araip.WJ3NI, Araip.15EF2, Araip.47BVW, Araip.PCB11, Araip.FDB5S, Araip.YU7BP, Araip.G5M3E, Araip.J3WHP, Araip.J29L0, Araip.2Y8GA, Araip.XXH4Z, Araip.4C49Y, Araip.YN7KH, Araip.JPG9U, Araip.ERJ79, Araip.JIB5P, Araip.4C13U, Araip.G1LAC, Araip.EEN8Y, Araip.PK1J3, Araip.1CV02,
Araip.3P9UQ, Araip.2G0E8, Araip.L8LRC, Araip.YIH0B, Araip.ZT19F, Araip.RDZ0D, Araip.HTM0X, Araip.PT7IJ, Araip.QW0IT, Araip.P91WC, Araip.RA8ZY, Araip.UE2ZI, Araip.7M6VI, Araip.B8YGG, Araip.4TX6Y, Araip.4E7WJ, Araip.C9I3T, Araip.CG2LF, Araip.S11GW, Araip.32VY0, Araip.HGD3E, Araip.HP7FW, Araip.5VL7B, Araip.VL72S, Araip.G6U08,
Araip.1E7ZD, Araip.24WNV, Araip.2L7YD, Araip.J7KW7, Araip.Z8L6P, Araip.Y03WR, Araip.SZ7Q5, Araip.M09MV, Araip.W5ZI5, Araip.VV810, Araip.VE967, Araip.DH7JW, Araip.2PD44, Araip.1Q0S6, Araip.YK09Y, Araip.C94VE, Araip.DT0G1, Araip.G989A, Araip.L1PEE, Araip.79EXV, Araip.C5P37, Araip.TW7PL, Araip.BH9LK, Araip.PEC40, Araip.EZA2N,
Araip.JNJ91, Araip.JV5AX, Araip.YXC6U, Araip.4Z9YM, Araip.T7T1I, Araip.VHP1S, Araip.MEG12, Araip.1G2DU, Araip.975R6, Araip.7N3UE, Araip.NH1BG, Araip.Q1U6D, Araip.E5PIG, Araip.DAG84, Araip.I0MKD, Araip.QE0LQ, Araip.P1A7T, Araip.F3IR2, Araip.UDG0W, Araip.BG7WZ, Araip.JWF3E, Araip.JMH5N, Araip.BX1EY, Araip.B4K7I, Araip.9D1B8,
Araip.70UIN, Araip.KEP6V, Araip.927V1, Araip.R4L22, Araip.23FXR, Araip.44M36, Araip.0DZ5U, Araip.1UH8A, Araip.J1P18, Araip.QQ6RN, Araip.09EYJ, Araip.Q0KPF, Araip.7L3BE, Araip.G3EM2, Araip.TQJ83, Araip.LNG41, Araip.31Q5V, Araip.Y5P3Q, Araip.QZ7KK, Araip.7G62B, Araip.107NX, Araip.55QFT, Araip.S3ICP, Araip.EWD02, Araip.C5ZFD,
Araip.Y9RDS, Araip.I6CDI, Araip.TT3Z4, Araip.X5LQU, Araip.UU4UL, Araip.ZKD8M, Araip.A7LEY, Araip.5C457, Araip.GVK2U, Araip.89D8R, Araip.308FD, Araip.4C9AQ, Araip.QV428, Araip.CN2DB, Araip.ZQ78E, Araip.11Z50, Araip.28KZQ, Araip.H6QSZ, Araip.ZDE30, Araip.WA9TW, Araip.K9BLH, Araip.E9NQ0, Araip.GWR7V, Araip.PNX61, Araip.K5EKQ,
Araip.3047C, Araip.N1PSJ, Araip.5FB8R, Araip.GN8EF, Araip.9Y0KF, Araip.84L6B, Araip.4SZ8T, Araip.K5LDT, Araip.3X3E2, Araip.CWK8V, Araip.JJ685, Araip.X6J8A, Araip.Y3MEG, Araip.80FN1, Araip.13JEH, Araip.Y9BH7, Araip.7P4U9, Araip.QRT3N, Araip.V1FLU, Araip.ZJ8ZP, Araip.BU2BX, Araip.C53RL, Araip.08H2V, Araip.327XS, Araip.9T02K,
Araip.GA7W6, Araip.58UVE, Araip.VLL09, Araip.HMV86, Araip.B05YD, Araip.N54GH
